16bestgem Saccharina latissima FEMALE, a genome-scale metabolic model of Saccharina latissima: subsystems with one or two reactions (part 3 of 12)

- 2 acetyl-CoA ⇌ acetoacetyl-CoA + CoA in the cytosol. Acetyl-CoA:acetyl-CoA C-acetyltransferase, encoded by (S_latissima_F_contig6_13779_1) or (S_latissima_F_contig166_4390_1) or (S_latissima_F_contig2238_6889_1) or (S_latissima_F_contig2690_8387_1) or (S_latissima_F_contig182_5129_1 and S_latissima_F_contig182_5130_1) or (S_latissima_F_contig182_5130_1) or (S_latissima_F_contig23_7111_1).
- (S)-3-hydroxybutanoyl-CoA + NAD+ ⇌ acetoacetyl-CoA + NADH + H+ in the cytosol. (S)-3-Hydroxybutanoyl-CoA:NAD+ oxidoreductase, encoded by (S_latissima_F_contig2238_6889_1) or (S_latissima_F_contig182_5129_1 and S_latissima_F_contig182_5130_1) or (S_latissima_F_contig51_12728_1) or (S_latissima_F_contig94_17151_1) or (S_latissima_F_contig1454_3317_1) or (S_latissima_F_contig182_5130_1) or (S_latissima_F_contig114_1161_1) or (S_latissima_F_contig3129_9566_1) or (S_latissima_F_contig288_8940_1 and S_latissima_F_contig1158_1272_1).
Subsystem: pyruvate fermentation to butanol II (engineered)

- 2 acetyl-CoA ⇌ acetoacetyl-CoA + CoA in the cytosol. Acetyl-CoA:acetyl-CoA C-acetyltransferase, encoded by (S_latissima_F_contig6_13779_1) or (S_latissima_F_contig166_4390_1) or (S_latissima_F_contig2238_6889_1) or (S_latissima_F_contig2690_8387_1) or (S_latissima_F_contig182_5129_1 and S_latissima_F_contig182_5130_1) or (S_latissima_F_contig182_5130_1) or (S_latissima_F_contig23_7111_1).
Subsystem: pyruvate fermentation to acetone

- 2 acetyl-CoA ⇌ acetoacetyl-CoA + CoA in the cytosol. Acetyl-CoA:acetyl-CoA C-acetyltransferase, encoded by (S_latissima_F_contig6_13779_1) or (S_latissima_F_contig166_4390_1) or (S_latissima_F_contig2238_6889_1) or (S_latissima_F_contig2690_8387_1) or (S_latissima_F_contig182_5129_1 and S_latissima_F_contig182_5130_1) or (S_latissima_F_contig182_5130_1) or (S_latissima_F_contig23_7111_1).
Subsystem: acetoacetate degradation (to acetyl CoA)

- 2 acetyl-CoA ⇌ acetoacetyl-CoA + CoA in the cytosol. Acetyl-CoA:acetyl-CoA C-acetyltransferase, encoded by (S_latissima_F_contig6_13779_1) or (S_latissima_F_contig166_4390_1) or (S_latissima_F_contig2238_6889_1) or (S_latissima_F_contig2690_8387_1) or (S_latissima_F_contig182_5129_1 and S_latissima_F_contig182_5130_1) or (S_latissima_F_contig182_5130_1) or (S_latissima_F_contig23_7111_1).
- (S)-3-hydroxybutanoyl-CoA + NAD+ ⇌ acetoacetyl-CoA + NADH + H+ in the cytosol. (S)-3-Hydroxybutanoyl-CoA:NAD+ oxidoreductase, encoded by (S_latissima_F_contig2238_6889_1) or (S_latissima_F_contig182_5129_1 and S_latissima_F_contig182_5130_1) or (S_latissima_F_contig51_12728_1) or (S_latissima_F_contig94_17151_1) or (S_latissima_F_contig1454_3317_1) or (S_latissima_F_contig182_5130_1) or (S_latissima_F_contig114_1161_1) or (S_latissima_F_contig3129_9566_1) or (S_latissima_F_contig288_8940_1 and S_latissima_F_contig1158_1272_1).
Subsystem: glutaryl-CoA degradation

- 2 acetyl-CoA ⇌ acetoacetyl-CoA + CoA in the cytosol. Acetyl-CoA:acetyl-CoA C-acetyltransferase, encoded by (S_latissima_F_contig6_13779_1) or (S_latissima_F_contig166_4390_1) or (S_latissima_F_contig2238_6889_1) or (S_latissima_F_contig2690_8387_1) or (S_latissima_F_contig182_5129_1 and S_latissima_F_contig182_5130_1) or (S_latissima_F_contig182_5130_1) or (S_latissima_F_contig23_7111_1).
- (S)-3-hydroxybutanoyl-CoA + NAD+ ⇌ acetoacetyl-CoA + NADH + H+ in the cytosol. (S)-3-Hydroxybutanoyl-CoA:NAD+ oxidoreductase, encoded by (S_latissima_F_contig2238_6889_1) or (S_latissima_F_contig182_5129_1 and S_latissima_F_contig182_5130_1) or (S_latissima_F_contig51_12728_1) or (S_latissima_F_contig94_17151_1) or (S_latissima_F_contig1454_3317_1) or (S_latissima_F_contig182_5130_1) or (S_latissima_F_contig114_1161_1) or (S_latissima_F_contig3129_9566_1) or (S_latissima_F_contig288_8940_1 and S_latissima_F_contig1158_1272_1).
Subsystem: pyruvate fermentation to hexanol (engineered)

- ATP + acetyl-CoA + hydrogencarbonate → ADP + phosphate + malonyl-CoA + H+ in the cytosol. Acetyl-CoA:carbon-dioxide ligase (ADP-forming), encoded by (S_latissima_F_contig2125_6496_1) or (S_latissima_F_contig254_7970_1) or (S_latissima_F_contig9_16783_1) or (S_latissima_F_contig161_4166_1) or (S_latissima_F_contig2125_6496_1 and S_latissima_F_contig406_11238_1).
Subsystem: jadomycin biosynthesis

- ATP + acetyl-CoA + hydrogencarbonate → ADP + phosphate + malonyl-CoA + H+ in the cytosol. Acetyl-CoA:carbon-dioxide ligase (ADP-forming), encoded by (S_latissima_F_contig2125_6496_1) or (S_latissima_F_contig254_7970_1) or (S_latissima_F_contig9_16783_1) or (S_latissima_F_contig161_4166_1) or (S_latissima_F_contig2125_6496_1 and S_latissima_F_contig406_11238_1).
Subsystem: fatty acid biosynthesis initiation (type I)

- acetylpyruvate + H2O → pyruvate + acetate + H+ in the cytosol. Acetylpyruvate acetylhydrolase, encoded by S_latissima_F_contig665_14408_1.
Subsystem: orcinol degradation

- H2O + a phosphate monoester → an alcohol + phosphate in the cytosol. ACID-PHOSPHATASE-RXN, encoded by (S_latissima_F_contig4220_11483_1) or (S_latissima_F_contig1627_4234_1) or (S_latissima_F_contig6_13761_1) or (S_latissima_F_contig153_3716_1) or (S_latissima_F_contig1781_4968_1) or (S_latissima_F_contig91_16911_1 and S_latissima_F_contig91_16912_1) or (S_latissima_F_contig86_16475_1) or (S_latissima_F_contig970_17466_1 and S_latissima_F_contig130_2282_1) or (S_latissima_F_contig1931_5636_1 and S_latissima_F_contig1433_3149_1) or (S_latissima_F_contig1627_4234_1 and S_latissima_F_contig321_9761_1) or (S_latissima_F_contig734_15214_1) or (S_latissima_F_contig860_16489_1) or (S_latissima_F_contig91_16911_1) or (S_latissima_F_contig2329_7249_1) or (S_latissima_F_contig1433_3149_1) or (S_latissima_F_contig970_17466_1) or (S_latissima_F_contig9_16791_1) or (S_latissima_F_contig490_12420_1) or (S_latissima_F_contig272_8484_1) or (S_latissima_F_contig130_2282_1) or (S_latissima_F_contig4129_11356_1) or (S_latissima_F_contig860_16488_1) or (S_latissima_F_contig425_11538_1) or (S_latissima_F_contig91_16913_1).
Subsystem: phosphate acquisition

- L-serine + acetyl-CoA → O-acetyl-L-serine + CoA in the cytosol. serine O-acetyltransferase, encoded by (S_latissima_F_contig1451_3294_1) or (S_latissima_F_contig1580_3992_1) or (S_latissima_F_contig110_867_1) or (S_latissima_F_contig1614_4193_1).
- O-acetyl-L-serine + hydrogen sulfide → L-cysteine + acetate + H+ in the cytosol. O3-Acetyl-L-serine acetate-lyase (adding hydrogen sulfide), encoded by (S_latissima_F_contig647_14243_1) or (S_latissima_F_contig134_2523_1) or (S_latissima_F_contig675_14550_1) or (S_latissima_F_contig87_16579_1) or (S_latissima_F_contig1794_5014_1) or (S_latissima_F_contig1192_1512_1).
Subsystem: L-cysteine biosynthesis I

- a long-chain fatty acid + a soluble [acyl-carrier protein] + ATP → a long-chain fatty acyl-[acyl-carrier protein] + AMP + diphosphate in the cytosol. long-chain fatty acid [acyl-carrier-protein] ligase, encoded by S_latissima_F_contig1910_5537_1.
Subsystem: alkane biosynthesis I

- a long-chain fatty acid + a soluble [acyl-carrier protein] + ATP → a long-chain fatty acyl-[acyl-carrier protein] + AMP + diphosphate in the cytosol. long-chain fatty acid [acyl-carrier-protein] ligase, encoded by S_latissima_F_contig1910_5537_1.
- an [MbtD non-ribosomal peptide synthase] + malonyl-CoA → CoA + a malonyl-[MbtD non-ribosomal peptide synthase] in the cytosol. RXN185E-16, encoded by S_latissima_F_contig25_7841_1.
Subsystem: mycobactin biosynthesis

- 4-amino-4-deoxychorismate → H+ + 4-aminobenzoate + pyruvate in the cytosol. 4-amino-4-deoxychorismate pyruvate-lyase, encoded by S_latissima_F_contig425_11533_1.
Subsystem: 4-aminobenzoate biosynthesis II

- chorismate + L-glutamine → 4-amino-4-deoxychorismate + L-glutamate in the cytosol. chorismate:L-glutamine aminotransferase, encoded by (S_latissima_F_contig1997_5891_1) or (S_latissima_F_contig394_11007_1).
- 4-amino-4-deoxychorismate → H+ + 4-aminobenzoate + pyruvate in the cytosol. 4-amino-4-deoxychorismate pyruvate-lyase, encoded by S_latissima_F_contig425_11533_1.
Subsystem: 4-aminobenzoate biosynthesis

- 2'-deoxyadenosine + H2O + H+ → 2'-deoxyinosine + ammonium in the cytosol. Deoxyadenosine aminohydrolase, encoded by (S_latissima_F_contig1757_4850_1) or (S_latissima_F_contig6_13765_1 and S_latissima_F_contig1059_496_1) or (S_latissima_F_contig537_13109_1) or (S_latissima_F_contig6_13765_1) or (S_latissima_F_contig1059_496_1) or (S_latissima_F_contig412_11351_1 and S_latissima_F_contig412_11352_1) or (S_latissima_F_contig53_13056_1) or (S_latissima_F_contig514_12808_1).
Subsystem: purine deoxyribonucleosides degradation I

- 2'-deoxyadenosine + H2O + H+ → 2'-deoxyinosine + ammonium in the cytosol. Deoxyadenosine aminohydrolase, encoded by (S_latissima_F_contig1757_4850_1) or (S_latissima_F_contig6_13765_1 and S_latissima_F_contig1059_496_1) or (S_latissima_F_contig537_13109_1) or (S_latissima_F_contig6_13765_1) or (S_latissima_F_contig1059_496_1) or (S_latissima_F_contig412_11351_1 and S_latissima_F_contig412_11352_1) or (S_latissima_F_contig53_13056_1) or (S_latissima_F_contig514_12808_1).
Subsystem: purine deoxyribonucleosides degradation II

- adenosine + H2O + H+ → inosine + ammonium in the cytosol. Adenosine aminohydrolase, encoded by (S_latissima_F_contig1757_4850_1) or (S_latissima_F_contig6_13765_1 and S_latissima_F_contig1059_496_1) or (S_latissima_F_contig537_13109_1) or (S_latissima_F_contig6_13765_1) or (S_latissima_F_contig1059_496_1) or (S_latissima_F_contig412_11351_1 and S_latissima_F_contig412_11352_1) or (S_latissima_F_contig53_13056_1) or (S_latissima_F_contig514_12808_1).
- α-D-ribose-1-phosphate ⇌ D-ribose 5-phosphate in the cytosol. D-Ribose 1,5-phosphomutase, encoded by S_latissima_F_contig42_11440_1.
Subsystem: purine ribonucleosides degradation

- adenosine + H2O + H+ → inosine + ammonium in the cytosol. Adenosine aminohydrolase, encoded by (S_latissima_F_contig1757_4850_1) or (S_latissima_F_contig6_13765_1 and S_latissima_F_contig1059_496_1) or (S_latissima_F_contig537_13109_1) or (S_latissima_F_contig6_13765_1) or (S_latissima_F_contig1059_496_1) or (S_latissima_F_contig412_11351_1 and S_latissima_F_contig412_11352_1) or (S_latissima_F_contig53_13056_1) or (S_latissima_F_contig514_12808_1).
- hypoxanthine + 5-phospho-α-D-ribose 1-diphosphate → IMP + diphosphate in the cytosol. IMP:pyrophosphate phosphoribosyltransferase, encoded by S_latissima_F_contig1176_1395_1.
Subsystem: adenine and adenosine salvage III

- adenosine + H2O + H+ → inosine + ammonium in the cytosol. Adenosine aminohydrolase, encoded by (S_latissima_F_contig1757_4850_1) or (S_latissima_F_contig6_13765_1 and S_latissima_F_contig1059_496_1) or (S_latissima_F_contig537_13109_1) or (S_latissima_F_contig6_13765_1) or (S_latissima_F_contig1059_496_1) or (S_latissima_F_contig412_11351_1 and S_latissima_F_contig412_11352_1) or (S_latissima_F_contig53_13056_1) or (S_latissima_F_contig514_12808_1).
Subsystem: adenine and adenosine salvage V

- adenosine + ATP → H+ + AMP + ADP in the cytosol. ATP:adenosine 5'-phosphotransferase, encoded by S_latissima_F_contig545_13168_1.
Subsystem: adenine and adenosine salvage VI

- S-adenosyl-L-homocysteine + H2O → L-homocysteine + adenosine in the cytosol. S-Adenosyl-L-homocysteine hydrolase, encoded by (S_latissima_F_contig110_851_1) or (S_latissima_F_contig715_15015_1).
- ATP + L-methionine + H2O → S-adenosyl-L-methionine + phosphate + diphosphate in the cytosol. ATP:L-methione S-adenosyltransferase, encoded by S_latissima_F_contig1532_3738_1.
Subsystem: L-methionine degradation I (to L-homocysteine)

- S-adenosyl-L-homocysteine + H2O → S-ribosyl-L-homocysteine + adenine in the cytosol. S-Adenosyl-L-homocysteine homocysteinylribohydrolase, encoded by S_latissima_F_contig724_15124_1.
Subsystem: autoinducer AI-2 biosynthesis I

- S-adenosyl-L-homocysteine + H2O → S-ribosyl-L-homocysteine + adenine in the cytosol. S-Adenosyl-L-homocysteine homocysteinylribohydrolase, encoded by S_latissima_F_contig724_15124_1.
Subsystem: autoinducer AI-2 biosynthesis II (Vibrio)

- adenine + 5-phospho-α-D-ribose 1-diphosphate → AMP + diphosphate in the cytosol. AMP:pyrophosphate phosphoribosyltransferase, encoded by (S_latissima_F_contig45_11930_1) or (S_latissima_F_contig278_8646_1).
- hypoxanthine + 5-phospho-α-D-ribose 1-diphosphate → IMP + diphosphate in the cytosol. IMP:pyrophosphate phosphoribosyltransferase, encoded by S_latissima_F_contig1176_1395_1.
Subsystem: adenine salvage

- adenine + 5-phospho-α-D-ribose 1-diphosphate → AMP + diphosphate in the cytosol. AMP:pyrophosphate phosphoribosyltransferase, encoded by (S_latissima_F_contig45_11930_1) or (S_latissima_F_contig278_8646_1).
Subsystem: adenine and adenosine salvage II

- adenine + 5-phospho-α-D-ribose 1-diphosphate → AMP + diphosphate in the cytosol. AMP:pyrophosphate phosphoribosyltransferase, encoded by (S_latissima_F_contig45_11930_1) or (S_latissima_F_contig278_8646_1).
Subsystem: adenine and adenosine salvage I

- ATP + H+ + sulfate ⇌ adenosine 5'-phosphosulfate + diphosphate in the cytosol. ATP:sulfate adenylyltransferase, encoded by (S_latissima_F_contig2078_6279_1) or (S_latissima_F_contig942_17170_1) or (S_latissima_F_contig1042_384_1) or (S_latissima_F_contig662_14385_1) or (S_latissima_F_contig2258_6959_1).
- adenosine 5'-phosphosulfate + ATP → H+ + 3'-phosphoadenylyl-sulfate + ADP in the cytosol. ATP:adenylylsulfate 3'-phosphotransferase, encoded by (S_latissima_F_contig2258_6959_1) or (S_latissima_F_contig942_17170_1) or (S_latissima_F_contig662_14385_1) or (S_latissima_F_contig1042_384_1).
Subsystem: sulfate activation for sulfonation

- ADP + a reduced thioredoxin → dADP + an oxidized thioredoxin + H2O in the cytosol. ADP reductase, encoded by (S_latissima_F_contig1440_3227_1) or (S_latissima_F_contig2775_8622_1) or (S_latissima_F_contig1497_3517_1) or (S_latissima_F_contig208_6280_1) or (S_latissima_F_contig238_7452_1) or (S_latissima_F_contig133_2488_1) or (S_latissima_F_contig2775_8622_1 and S_latissima_F_contig1497_3517_1 and S_latissima_F_contig208_6280_1) or (S_latissima_F_contig50_12600_1) or (S_latissima_F_contig52_12902_1) or (S_latissima_F_contig1497_3517_1 and S_latissima_F_contig208_6280_1).
- ATP + dADP → ADP + dATP in the cytosol. ATP:nucleoside-diphosphate phosphatransferase, encoded by (S_latissima_F_contig511_12778_1) or (S_latissima_F_contig313_9570_1) or (S_latissima_F_contig1357_2632_1) or (S_latissima_F_contig52_12911_1) or (S_latissima_F_contig2775_8622_1) or (S_latissima_F_contig110_871_1) or (S_latissima_F_contig869_16547_1) or (S_latissima_F_contig440_11779_1 and S_latissima_F_contig318_9668_1) or (S_latissima_F_contig832_16217_1) or (S_latissima_F_contig208_6280_1) or (S_latissima_F_contig1497_3517_1 and S_latissima_F_contig208_6280_1) or (S_latissima_F_contig337_10054_1) or (S_latissima_F_contig337_10053_1) or (S_latissima_F_contig318_9668_1) or (S_latissima_F_contig440_11779_1) or (S_latissima_F_contig4168_11400_1) or (S_latissima_F_contig1497_3517_1) or (S_latissima_F_contig2775_8622_1 and S_latissima_F_contig1497_3517_1 and S_latissima_F_contig208_6280_1) or (S_latissima_F_contig353_10340_1) or (S_latissima_F_contig323_9804_1) or (S_latissima_F_contig511_12778_1 and S_latissima_F_contig313_9570_1).
Subsystem: adenosine deoxyribonucleotides de novo biosynthesis

- L-arginine + H+ → agmatine + CO2 in the cytosol. L-Arginine carboxy-lyase, encoded by S_latissima_F_contig7_14773_1.
- H2O + agmatine → urea + putrescine in the cytosol. Agmatine amidinohydrolase, encoded by (S_latissima_F_contig297_9140_1 and S_latissima_F_contig1894_5460_1) or (S_latissima_F_contig1894_5460_1).
Subsystem: L-arginine degradation III (arginine decarboxylase/agmatinase pathway)

- L-arginine + H+ → agmatine + CO2 in the cytosol. L-Arginine carboxy-lyase, encoded by S_latissima_F_contig7_14773_1.
- H2O + agmatine → urea + putrescine in the cytosol. Agmatine amidinohydrolase, encoded by (S_latissima_F_contig297_9140_1 and S_latissima_F_contig1894_5460_1) or (S_latissima_F_contig1894_5460_1).
Subsystem: putrescine biosynthesis I

- glyoxylate + L-alanine ⇌ glycine + pyruvate in the cytosol. L-Alanine:glyoxylate aminotransferase, encoded by (S_latissima_F_contig2339_7285_1) or (S_latissima_F_contig1039_356_1) or (S_latissima_F_contig57_13445_1 and S_latissima_F_contig42_11428_1 and S_latissima_F_contig42_11431_1 and S_latissima_F_contig57_13444_1) or (S_latissima_F_contig5_12546_1).
Subsystem: glycine biosynthesis III

- 2-oxoglutarate + L-alanine ⇌ L-glutamate + pyruvate in the cytosol. L-Alanine:2-oxoglutarate aminotransferase, encoded by (S_latissima_F_contig1039_356_1) or (S_latissima_F_contig2339_7285_1) or (S_latissima_F_contig2339_7285_1 and S_latissima_F_contig1039_356_1) or (S_latissima_F_contig57_13445_1 and S_latissima_F_contig42_11428_1 and S_latissima_F_contig42_11431_1 and S_latissima_F_contig57_13444_1).
Subsystem: L-alanine degradation III

- 2-oxoglutarate + L-alanine ⇌ L-glutamate + pyruvate in the cytosol. L-Alanine:2-oxoglutarate aminotransferase, encoded by (S_latissima_F_contig1039_356_1) or (S_latissima_F_contig2339_7285_1) or (S_latissima_F_contig2339_7285_1 and S_latissima_F_contig1039_356_1) or (S_latissima_F_contig57_13445_1 and S_latissima_F_contig42_11428_1 and S_latissima_F_contig42_11431_1 and S_latissima_F_contig57_13444_1).
Subsystem: L-alanine biosynthesis II

- 2-oxoglutarate + L-alanine ⇌ L-glutamate + pyruvate in the cytosol. L-Alanine:2-oxoglutarate aminotransferase, encoded by (S_latissima_F_contig1039_356_1) or (S_latissima_F_contig2339_7285_1) or (S_latissima_F_contig2339_7285_1 and S_latissima_F_contig1039_356_1) or (S_latissima_F_contig57_13445_1 and S_latissima_F_contig42_11428_1 and S_latissima_F_contig42_11431_1 and S_latissima_F_contig57_13444_1).
- (R)-lactate + NAD+ ⇌ pyruvate + NADH + H+ in the cytosol. D-lactate dehydrogenase, encoded by (S_latissima_F_contig502_12626_1) or (S_latissima_F_contig2023_6091_1) or (S_latissima_F_contig520_12931_1) or (S_latissima_F_contig1455_3329_1) or (S_latissima_F_contig1898_5468_1).
Subsystem: PWY-8188

- 2-oxoglutarate + L-alanine ⇌ L-glutamate + pyruvate in the cytosol. L-Alanine:2-oxoglutarate aminotransferase, encoded by (S_latissima_F_contig1039_356_1) or (S_latissima_F_contig2339_7285_1) or (S_latissima_F_contig2339_7285_1 and S_latissima_F_contig1039_356_1) or (S_latissima_F_contig57_13445_1 and S_latissima_F_contig42_11428_1 and S_latissima_F_contig42_11431_1 and S_latissima_F_contig57_13444_1).
Subsystem: PWY-8189

- ethanol + NAD+ ⇌ acetaldehyde + NADH + H+ in the cytosol. alcohol dehydrogenase (NAD+), encoded by (S_latissima_F_contig2060_6223_1) or (S_latissima_F_contig1521_3663_1) or (S_latissima_F_contig42_11434_1) or (S_latissima_F_contig2240_6904_1) or (S_latissima_F_contig451_11947_1 and S_latissima_F_contig451_11946_1 and S_latissima_F_contig1837_5224_1 and S_latissima_F_contig1837_5225_1 and S_latissima_F_contig451_11942_1 and S_latissima_F_contig451_11943_1) or (S_latissima_F_contig527_13020_1) or (S_latissima_F_contig457_12036_1).
Subsystem: acetaldehyde biosynthesis I

- ethanol + NAD+ ⇌ acetaldehyde + NADH + H+ in the cytosol. alcohol dehydrogenase (NAD+), encoded by (S_latissima_F_contig2060_6223_1) or (S_latissima_F_contig1521_3663_1) or (S_latissima_F_contig42_11434_1) or (S_latissima_F_contig2240_6904_1) or (S_latissima_F_contig451_11947_1 and S_latissima_F_contig451_11946_1 and S_latissima_F_contig1837_5224_1 and S_latissima_F_contig1837_5225_1 and S_latissima_F_contig451_11942_1 and S_latissima_F_contig451_11943_1) or (S_latissima_F_contig527_13020_1) or (S_latissima_F_contig457_12036_1).
Subsystem: pyruvate fermentation to ethanol I

- ethanol + NAD+ ⇌ acetaldehyde + NADH + H+ in the cytosol. alcohol dehydrogenase (NAD+), encoded by (S_latissima_F_contig2060_6223_1) or (S_latissima_F_contig1521_3663_1) or (S_latissima_F_contig42_11434_1) or (S_latissima_F_contig2240_6904_1) or (S_latissima_F_contig451_11947_1 and S_latissima_F_contig451_11946_1 and S_latissima_F_contig1837_5224_1 and S_latissima_F_contig1837_5225_1 and S_latissima_F_contig451_11942_1 and S_latissima_F_contig451_11943_1) or (S_latissima_F_contig527_13020_1) or (S_latissima_F_contig457_12036_1).
- phosphate + acetyl-CoA ⇌ acetyl phosphate + CoA in the cytosol. Acetyl-CoA:orthophosphate acetyltransferase, encoded by (S_latissima_F_contig921_16994_1) or (S_latissima_F_contig108_675_1).
Subsystem: acetylene degradation

- ethanol + NAD+ ⇌ acetaldehyde + NADH + H+ in the cytosol. alcohol dehydrogenase (NAD+), encoded by (S_latissima_F_contig2060_6223_1) or (S_latissima_F_contig1521_3663_1) or (S_latissima_F_contig42_11434_1) or (S_latissima_F_contig2240_6904_1) or (S_latissima_F_contig451_11947_1 and S_latissima_F_contig451_11946_1 and S_latissima_F_contig1837_5224_1 and S_latissima_F_contig1837_5225_1 and S_latissima_F_contig451_11942_1 and S_latissima_F_contig451_11943_1) or (S_latissima_F_contig527_13020_1) or (S_latissima_F_contig457_12036_1).
Subsystem: pyruvate fermentation to ethanol III

- ethanol + NAD+ ⇌ acetaldehyde + NADH + H+ in the cytosol. alcohol dehydrogenase (NAD+), encoded by (S_latissima_F_contig2060_6223_1) or (S_latissima_F_contig1521_3663_1) or (S_latissima_F_contig42_11434_1) or (S_latissima_F_contig2240_6904_1) or (S_latissima_F_contig451_11947_1 and S_latissima_F_contig451_11946_1 and S_latissima_F_contig1837_5224_1 and S_latissima_F_contig1837_5225_1 and S_latissima_F_contig451_11942_1 and S_latissima_F_contig451_11943_1) or (S_latissima_F_contig527_13020_1) or (S_latissima_F_contig457_12036_1).
- phosphate + acetyl-CoA ⇌ acetyl phosphate + CoA in the cytosol. Acetyl-CoA:orthophosphate acetyltransferase, encoded by (S_latissima_F_contig921_16994_1) or (S_latissima_F_contig108_675_1).
Subsystem: ethanolamine utilization

- ethanol + NAD+ ⇌ acetaldehyde + NADH + H+ in the cytosol. alcohol dehydrogenase (NAD+), encoded by (S_latissima_F_contig2060_6223_1) or (S_latissima_F_contig1521_3663_1) or (S_latissima_F_contig42_11434_1) or (S_latissima_F_contig2240_6904_1) or (S_latissima_F_contig451_11947_1 and S_latissima_F_contig451_11946_1 and S_latissima_F_contig1837_5224_1 and S_latissima_F_contig1837_5225_1 and S_latissima_F_contig451_11942_1 and S_latissima_F_contig451_11943_1) or (S_latissima_F_contig527_13020_1) or (S_latissima_F_contig457_12036_1).
Subsystem: ethanol degradation I

- ethanol + NAD+ ⇌ acetaldehyde + NADH + H+ in the cytosol. alcohol dehydrogenase (NAD+), encoded by (S_latissima_F_contig2060_6223_1) or (S_latissima_F_contig1521_3663_1) or (S_latissima_F_contig42_11434_1) or (S_latissima_F_contig2240_6904_1) or (S_latissima_F_contig451_11947_1 and S_latissima_F_contig451_11946_1 and S_latissima_F_contig1837_5224_1 and S_latissima_F_contig1837_5225_1 and S_latissima_F_contig451_11942_1 and S_latissima_F_contig451_11943_1) or (S_latissima_F_contig527_13020_1) or (S_latissima_F_contig457_12036_1).
Subsystem: pyruvate fermentation to ethanol II

- α,α-trehalose + H2O → β-D-glucopyranose + α-D-glucopyranose in the cytosol. trehalase, encoded by (S_latissima_F_contig1728_4741_1) or (S_latissima_F_contig370_10636_1) or (S_latissima_F_contig1171_1345_1) or (S_latissima_F_contig2053_6204_1) or (S_latissima_F_contig448_11889_1) or (S_latissima_F_contig448_11888_1) or (S_latissima_F_contig448_11888_1 and S_latissima_F_contig448_11889_1).
- α-D-glucopyranose ⇌ β-D-glucopyranose in the cytosol. alpha-D-Glucose 1-epimerase, encoded by S_latissima_F_contig4528_11975_1.
Subsystem: trehalose degradation VI (periplasmic)

- 2 H+ + octane + dioxygen + 2 a reduced rubredoxin → octan-1-ol + H2O + 2 an oxidized rubredoxin in the cytosol. 1-hydroxylase, encoded by S_latissima_F_contig984_17556_1.
Subsystem: octane oxidation

- H2O + allantoate → (S)-ureidoglycolate + urea in the cytosol. Allantoate amidinohydrolase, encoded by (S_latissima_F_contig3213_9766_1 and S_latissima_F_contig2214_6835_1) or (S_latissima_F_contig1209_1631_1).
Subsystem: allantoin degradation to ureidoglycolate I (urea producing)

- melibiose + H2O → Galactose + D-glucopyranose in the cytosol. alpha-galactosidase, encoded by S_latissima_F_contig1600_4134_1.
Subsystem: melibiose degradation

- aminoacetone + H2O + dioxygen → methylglyoxal + ammonium + hydrogen peroxide in the cytosol. Aminoacetone:oxygen oxidoreductase(deaminating)(flavin-containing), encoded by (S_latissima_F_contig1023_216_1) or (S_latissima_F_contig1159_1275_1) or (S_latissima_F_contig517_12849_1).
Subsystem: L-threonine degradation III (to methylglyoxal)

- chorismate + L-glutamine → H+ + anthranilate + L-glutamate + pyruvate in the cytosol. Chorismate pyruvate-lyase (amino-accepting), encoded by (S_latissima_F_contig2072_6267_1) or (S_latissima_F_contig394_11007_1).
Subsystem: 4-hydroxy-2(1H)-quinolone biosynthesis

- chorismate + L-glutamine → H+ + anthranilate + L-glutamate + pyruvate in the cytosol. Chorismate pyruvate-lyase (amino-accepting), encoded by (S_latissima_F_contig2072_6267_1) or (S_latissima_F_contig394_11007_1).
Subsystem: acridone alkaloid biosynthesis

- 3 H+ + 3 malonyl-CoA + (E)-4-coumaroyl-CoA → naringenin chalcone + 3 CO2 + 4 CoA in the cytosol. rxn01178, encoded by (S_latissima_F_contig323_9805_1) or (S_latissima_F_contig2137_6531_1) or (S_latissima_F_contig323_9805_1 and S_latissima_F_contig2137_6531_1).
- naringenin chalcone → (2S)-naringenin in the cytosol. Naringenin chalcone isomerase, encoded by (S_latissima_F_contig730_15181_1) or (S_latissima_F_contig528_13025_1) or (S_latissima_F_contig131_2370_1).
Subsystem: flavonoid biosynthesis (in equisetum)

- L-arginine + H+ → agmatine + CO2 in the cytosol. L-Arginine carboxy-lyase, encoded by S_latissima_F_contig7_14773_1.
- S-adenosyl-L-methionine + H+ → CO2 + S-adenosyl 3-(methylsulfanyl)propylamine in the cytosol. S-Adenosyl-L-methionine carboxy-lyase, encoded by (S_latissima_F_contig537_13099_1) or (S_latissima_F_contig110_844_1) or (S_latissima_F_contig1519_3636_1) or (S_latissima_F_contig110_844_1 and S_latissima_F_contig208_6282_1 and S_latissima_F_contig537_13099_1) or (S_latissima_F_contig82_16048_1) or (S_latissima_F_contig110_844_1 and S_latissima_F_contig208_6282_1).
Subsystem: spermidine biosynthesis III

- L-arginine + H+ → agmatine + CO2 in the cytosol. L-Arginine carboxy-lyase, encoded by S_latissima_F_contig7_14773_1.
Subsystem: arginine dependent acid resistance

- H2O + L-arginine ⇌ urea + L-ornithine in the cytosol. L-Arginine amidinohydrolase, encoded by (S_latissima_F_contig570_13482_1) or (S_latissima_F_contig1382_2837_1) or (S_latissima_F_contig297_9140_1 and S_latissima_F_contig1894_5460_1) or (S_latissima_F_contig131_2360_1) or (S_latissima_F_contig20_5980_1) or (S_latissima_F_contig1327_2467_1) or (S_latissima_F_contig103_263_1).
- L-ornithine → L-proline + ammonium in the cytosol. L-Ornithine ammonia-lyase(cyclizing), encoded by S_latissima_F_contig1491_3501_1.
Subsystem: L-arginine degradation VII (arginase 3 pathway)

- H2O + L-arginine ⇌ urea + L-ornithine in the cytosol. L-Arginine amidinohydrolase, encoded by (S_latissima_F_contig570_13482_1) or (S_latissima_F_contig1382_2837_1) or (S_latissima_F_contig297_9140_1 and S_latissima_F_contig1894_5460_1) or (S_latissima_F_contig131_2360_1) or (S_latissima_F_contig20_5980_1) or (S_latissima_F_contig1327_2467_1) or (S_latissima_F_contig103_263_1).
- H+ + L-ornithine → CO2 + putrescine in the cytosol. L-Ornithine carboxy-lyase, encoded by (S_latissima_F_contig110_844_1 and S_latissima_F_contig208_6282_1) or (S_latissima_F_contig402_11160_1) or (S_latissima_F_contig537_13099_1) or (S_latissima_F_contig110_844_1) or (S_latissima_F_contig31_9482_1) or (S_latissima_F_contig269_8378_1) or (S_latissima_F_contig110_844_1 and S_latissima_F_contig208_6282_1 and S_latissima_F_contig537_13099_1) or (S_latissima_F_contig402_11158_1) or (S_latissima_F_contig31_9482_1 and S_latissima_F_contig31_9481_1).
Subsystem: putrescine biosynthesis III

- L-tryptophan + H+ → tryptamine + CO2 in the cytosol. L-Tryptophan decarboxy-lyase, encoded by (S_latissima_F_contig261_8177_1) or (S_latissima_F_contig2188_6707_1) or (S_latissima_F_contig235_7340_1) or (S_latissima_F_contig235_7340_1 and S_latissima_F_contig235_7341_1) or (S_latissima_F_contig755_15394_1) or (S_latissima_F_contig235_7341_1).
- tryptamine + H2O + dioxygen → ammonium + (indol-3-yl)acetaldehyde + hydrogen peroxide in the cytosol. Tryptamine:oxygen oxidoreductase(deaminating)(flavin-containing), encoded by (S_latissima_F_contig233_7260_1 and S_latissima_F_contig233_7259_1) or (S_latissima_F_contig233_7260_1) or (S_latissima_F_contig1413_3025_1 and S_latissima_F_contig1702_4635_1 and S_latissima_F_contig1155_1251_1).
Subsystem: L-tryptophan degradation VI (via tryptamine)

- L-tryptophan + H+ → tryptamine + CO2 in the cytosol. L-Tryptophan decarboxy-lyase, encoded by (S_latissima_F_contig261_8177_1) or (S_latissima_F_contig2188_6707_1) or (S_latissima_F_contig235_7340_1) or (S_latissima_F_contig235_7340_1 and S_latissima_F_contig235_7341_1) or (S_latissima_F_contig755_15394_1) or (S_latissima_F_contig235_7341_1).
Subsystem: hydroxycinnamic acid serotonin amides biosynthesis

- L-tryptophan + H+ → tryptamine + CO2 in the cytosol. L-Tryptophan decarboxy-lyase, encoded by (S_latissima_F_contig261_8177_1) or (S_latissima_F_contig2188_6707_1) or (S_latissima_F_contig235_7340_1) or (S_latissima_F_contig235_7340_1 and S_latissima_F_contig235_7341_1) or (S_latissima_F_contig755_15394_1) or (S_latissima_F_contig235_7341_1).
- 4-hydroxy-L-tryptophan + H+ → 4-hydroxytryptamine + CO2 in the cytosol. RXN-19124, encoded by (S_latissima_F_contig2188_6707_1) or (S_latissima_F_contig261_8177_1) or (S_latissima_F_contig235_7341_1) or (S_latissima_F_contig235_7340_1) or (S_latissima_F_contig235_7340_1 and S_latissima_F_contig235_7341_1) or (S_latissima_F_contig755_15394_1).
Subsystem: psilocybin biosynthesis

- L-tryptophan + H+ → tryptamine + CO2 in the cytosol. L-Tryptophan decarboxy-lyase, encoded by (S_latissima_F_contig261_8177_1) or (S_latissima_F_contig2188_6707_1) or (S_latissima_F_contig235_7340_1) or (S_latissima_F_contig235_7340_1 and S_latissima_F_contig235_7341_1) or (S_latissima_F_contig755_15394_1) or (S_latissima_F_contig235_7341_1).
Subsystem: secologanin and strictosidine biosynthesis

- L-tryptophan + H+ → tryptamine + CO2 in the cytosol. L-Tryptophan decarboxy-lyase, encoded by (S_latissima_F_contig261_8177_1) or (S_latissima_F_contig2188_6707_1) or (S_latissima_F_contig235_7340_1) or (S_latissima_F_contig235_7340_1 and S_latissima_F_contig235_7341_1) or (S_latissima_F_contig755_15394_1) or (S_latissima_F_contig235_7341_1).
Subsystem: beta-carboline biosynthesis

- ATP + L-aspartate + ammonium → diphosphate + AMP + L-asparagine + H+ in the cytosol. aspartate-ammonia ligase, encoded by S_latissima_F_contig1645_4321_1.
Subsystem: L-asparagine biosynthesis II

- ATP + L-aspartate + L-glutamine + H2O → AMP + diphosphate + L-asparagine + L-glutamate + H+ in the cytosol. L-aspartate:L-glutamine amido-ligase (AMP-forming), encoded by (S_latissima_F_contig167_4456_1) or (S_latissima_F_contig119_1493_1) or (S_latissima_F_contig83_16169_1) or (S_latissima_F_contig39_10910_1) or (S_latissima_F_contig1645_4321_1).
Subsystem: L-asparagine biosynthesis I

- L-aspartate + 2-oxoglutarate ⇌ oxaloacetate + L-glutamate in the cytosol. L-Aspartate:2-oxoglutarate aminotransferase, encoded by (S_latissima_F_contig273_8528_1 and S_latissima_F_contig273_8527_1) or (S_latissima_F_contig1039_350_1) or (S_latissima_F_contig5_12527_1).
Subsystem: L-glutamate degradation II

- L-aspartate + 2-oxoglutarate ⇌ oxaloacetate + L-glutamate in the cytosol. L-Aspartate:2-oxoglutarate aminotransferase, encoded by (S_latissima_F_contig273_8528_1 and S_latissima_F_contig273_8527_1) or (S_latissima_F_contig1039_350_1) or (S_latissima_F_contig5_12527_1).
- (S)-malate + NAD+ ⇌ oxaloacetate + NADH + H+ in the cytosol. (S)-malate:NAD+ oxidoreductase, encoded by (S_latissima_F_contig165_4368_1) or (S_latissima_F_contig376_10705_1) or (S_latissima_F_contig1076_646_1) or (S_latissima_F_contig2738_8534_1) or (S_latissima_F_contig406_11232_1).
Subsystem: L-aspartate degradation II

- L-aspartate + 2-oxoglutarate ⇌ oxaloacetate + L-glutamate in the cytosol. L-Aspartate:2-oxoglutarate aminotransferase, encoded by (S_latissima_F_contig273_8528_1 and S_latissima_F_contig273_8527_1) or (S_latissima_F_contig1039_350_1) or (S_latissima_F_contig5_12527_1).
Subsystem: L-aspartate biosynthesis

- L-aspartate + 2-oxoglutarate ⇌ oxaloacetate + L-glutamate in the cytosol. L-Aspartate:2-oxoglutarate aminotransferase, encoded by (S_latissima_F_contig273_8528_1 and S_latissima_F_contig273_8527_1) or (S_latissima_F_contig1039_350_1) or (S_latissima_F_contig5_12527_1).
Subsystem: L-aspartate degradation I

- L-asparagine + H2O → L-aspartate + ammonium in the cytosol. L-Asparagine amidohydrolase, encoded by (S_latissima_F_contig2890_8971_1) or (S_latissima_F_contig1728_4739_1) or (S_latissima_F_contig32_9699_1).
Subsystem: superpathway of L-aspartate and L-asparagine biosynthesis

- L-asparagine + H2O → L-aspartate + ammonium in the cytosol. L-Asparagine amidohydrolase, encoded by (S_latissima_F_contig2890_8971_1) or (S_latissima_F_contig1728_4739_1) or (S_latissima_F_contig32_9699_1).
Subsystem: L-asparagine degradation I

- L-aspartate 4-semialdehyde + phosphate + NADP+ ⇌ L-aspartyl-4-phosphate + NADPH + H+ in the cytosol. L-Aspartate-4-semialdehyde:NADP+ oxidoreductase (phosphorylating), encoded by S_latissima_F_contig61_13921_1.
- L-aspartate + ATP → L-aspartyl-4-phosphate + ADP in the cytosol. ATP:L-aspartate 4-phosphotransferase, encoded by (S_latissima_F_contig1326_2462_1) or (S_latissima_F_contig212_6471_1) or (S_latissima_F_contig1166_1309_1) or (S_latissima_F_contig2822_8813_1) or (S_latissima_F_contig183_5196_1 and S_latissima_F_contig1373_2772_1).
Subsystem: platensimycin biosynthesis

- L-aspartate 4-semialdehyde + phosphate + NADP+ ⇌ L-aspartyl-4-phosphate + NADPH + H+ in the cytosol. L-Aspartate-4-semialdehyde:NADP+ oxidoreductase (phosphorylating), encoded by S_latissima_F_contig61_13921_1.
- L-aspartate + ATP → L-aspartyl-4-phosphate + ADP in the cytosol. ATP:L-aspartate 4-phosphotransferase, encoded by (S_latissima_F_contig1326_2462_1) or (S_latissima_F_contig212_6471_1) or (S_latissima_F_contig1166_1309_1) or (S_latissima_F_contig2822_8813_1) or (S_latissima_F_contig183_5196_1 and S_latissima_F_contig1373_2772_1).
Subsystem: spermidine biosynthesis II

- L-aspartate 4-semialdehyde + phosphate + NADP+ ⇌ L-aspartyl-4-phosphate + NADPH + H+ in the cytosol. L-Aspartate-4-semialdehyde:NADP+ oxidoreductase (phosphorylating), encoded by S_latissima_F_contig61_13921_1.
- L-aspartate + ATP → L-aspartyl-4-phosphate + ADP in the cytosol. ATP:L-aspartate 4-phosphotransferase, encoded by (S_latissima_F_contig1326_2462_1) or (S_latissima_F_contig212_6471_1) or (S_latissima_F_contig1166_1309_1) or (S_latissima_F_contig2822_8813_1) or (S_latissima_F_contig183_5196_1 and S_latissima_F_contig1373_2772_1).
Subsystem: 3-dehydroquinate biosynthesis II (archaea)

- L-aspartate 4-semialdehyde + phosphate + NADP+ ⇌ L-aspartyl-4-phosphate + NADPH + H+ in the cytosol. L-Aspartate-4-semialdehyde:NADP+ oxidoreductase (phosphorylating), encoded by S_latissima_F_contig61_13921_1.
- L-aspartate + ATP → L-aspartyl-4-phosphate + ADP in the cytosol. ATP:L-aspartate 4-phosphotransferase, encoded by (S_latissima_F_contig1326_2462_1) or (S_latissima_F_contig212_6471_1) or (S_latissima_F_contig1166_1309_1) or (S_latissima_F_contig2822_8813_1) or (S_latissima_F_contig183_5196_1 and S_latissima_F_contig1373_2772_1).
Subsystem: L-methionine biosynthesis IV

- L-aspartate 4-semialdehyde + phosphate + NADP+ ⇌ L-aspartyl-4-phosphate + NADPH + H+ in the cytosol. L-Aspartate-4-semialdehyde:NADP+ oxidoreductase (phosphorylating), encoded by S_latissima_F_contig61_13921_1.
- L-aspartate + ATP → L-aspartyl-4-phosphate + ADP in the cytosol. ATP:L-aspartate 4-phosphotransferase, encoded by (S_latissima_F_contig1326_2462_1) or (S_latissima_F_contig212_6471_1) or (S_latissima_F_contig1166_1309_1) or (S_latissima_F_contig2822_8813_1) or (S_latissima_F_contig183_5196_1 and S_latissima_F_contig1373_2772_1).
Subsystem: norspermidine biosynthesis

- L-aspartate 4-semialdehyde + phosphate + NADP+ ⇌ L-aspartyl-4-phosphate + NADPH + H+ in the cytosol. L-Aspartate-4-semialdehyde:NADP+ oxidoreductase (phosphorylating), encoded by S_latissima_F_contig61_13921_1.
- L-aspartate + ATP → L-aspartyl-4-phosphate + ADP in the cytosol. ATP:L-aspartate 4-phosphotransferase, encoded by (S_latissima_F_contig1326_2462_1) or (S_latissima_F_contig212_6471_1) or (S_latissima_F_contig1166_1309_1) or (S_latissima_F_contig2822_8813_1) or (S_latissima_F_contig183_5196_1 and S_latissima_F_contig1373_2772_1).
Subsystem: cremeomycin biosynthesis

- citrate + CoA + ATP → oxaloacetate + acetyl-CoA + phosphate + ADP in the cytosol. ATP:citrate oxaloacetate-lyase ((pro-3S)-CH2COO- ->acetyl-CoA), encoded by S_latissima_F_contig147_3408_1.
Subsystem: acetyl-CoA biosynthesis III (from citrate)